Treponema pallidum subsp. pallidum PT_SIF1002
=============================================

Carbohydrate-active enzymes of this genome, by CAZy family (locus or protein name [GenBank protein]).
Taxonomy ID: 161
Lineage: cellular organisms; Bacteria; Pseudomonadati; Spirochaetota; Spirochaetia; Treponematales; Treponemataceae; Treponema; Treponema pallidum
Glycoside Hydrolases (GH) in 5 proteins; GlycosylTransferases (GT) in 5 proteins; Carbohydrate-Binding Modules (CBM) in 7 proteins

GH23 (1): A8P29_00215 [AOF60850.1]
GH23+CBM50+CBM50 (1): A8P29_03090 [AOF61736.1]
GH57 (2): A8P29_01770 [AOF61703.1]; A8P29_00770 [AOF60942.1]
GH63 (1): A8P29_04600 [AOF61568.1]
GT26 (1): A8P29_01420 [AOF61048.1]
GT28 (1): A8P29_02570 [AOF61230.1]
GT51 (1): A8P29_03510 [AOF61380.1]
GT119 (2): A8P29_02450 [AOF61212.1]; A8P29_01910 [AOF61122.1]
CBM50 (4): A8P29_00210 [AOF60849.1]; A8P29_01320 [AOF61034.1]; A8P29_00810 [AOF60950.1]; A8P29_03515 [AOF61747.1]
CBM50+CBM50 (2): A8P29_04275 [AOF61513.1]; A8P29_02180 [AOF61169.1]